A KEGG organism pathway
Organism: Tunturiibacter empetritectus (Prokaryotes > Bacteria > Acidobacteriota > Tunturiibacter)
The steps and any description are KEGG's general ones. This genome's genes are matched to them by orthology.
Only part of this genome's gene assignments is listed here.

[Reaction sequence 1 (genes listed for only part of it)]
1. D-Glucose 1-phosphate => ADP-glucose. ATP + D-Glucose 1-phosphate <=> Diphosphate + ADP-glucose (R00948, EC 2.7.7.27). Catalysed by glucose-1-phosphate adenylyltransferase: glgC (RBB75_10925).
2. ADP-glucose => Amylose. ADP-glucose + Amylose <=> ADP + Amylose (R02421, EC 2.4.1.21). Catalysed by starch synthase: glgA (RBB75_15670).
3. Amylose => Starch. Reaction R02110.
4. Starch => Maltodextrin. Starch + n H2O <=> (n+1) Maltodextrin (R11261, EC 3.2.1.68). Catalysed by isoamylase: glgX (RBB75_19810).
5. Maltodextrin <=> 1-alpha-D-[(1->4)-alpha-D-Glucosyl](n-1)-alpha-D-glucopyranoside (R01824, EC 5.4.99.15). Catalysed by (1->4)-alpha-D-glucan 1-alpha-D-glucosylmutase: treY (RBB75_13685).
6. 1-alpha-D-[(1->4)-alpha-D-Glucosyl](n-1)-alpha-D-glucopyranoside => alpha,alpha-Trehalose. 1-alpha-D-[(1->4)-alpha-D-Glucosyl](n-1)-alpha-D-glucopyranoside + H2O <=> alpha,alpha-Trehalose + Maltodextrin (R11256, EC 3.2.1.141). Catalysed by maltooligosyltrehalose trehalohydrolase: treZ (RBB75_13690).

[Reaction sequence 2]
1. Starch => D-Glucose 1-phosphate. Starch + Orthophosphate <=> Amylose + D-Glucose 1-phosphate (R02111, EC 2.4.1.1). Catalysed by glycogen phosphorylase: RBB75_04495; 4-alpha-glucanotransferase: malQ (RBB75_16775).
2. D-Glucose 1-phosphate <=> D-Glucose 6-phosphate (R08639, EC 5.4.2.2). Catalysed by phosphoglucomutase: pgm (RBB75_16290).

[Further reactions]
D-Glucose 1-phosphate => UDP-glucose. UTP + D-Glucose 1-phosphate <=> Diphosphate + UDP-glucose (R00289, EC 2.7.7.9). Catalysed by UTP--glucose-1-phosphate uridylyltransferase: galU (RBB75_09400).
D-Glucose 1-phosphate => CDP-glucose. CTP + D-Glucose 1-phosphate <=> Diphosphate + CDP-glucose (R00956, EC 2.7.7.33). Catalysed by glucose-1-phosphate cytidylyltransferase: rfbF (RBB75_14710).
D-Glucose => D-Glucose 6-phosphate. ATP + D-Glucose <=> ADP + D-Glucose 6-phosphate (R00299, EC 2.7.1.2). Catalysed by glucokinase: glk (RBB75_10305); glucokinase: RBB75_06595.
D-Glucose 6-phosphate <=> D-Fructose 6-phosphate (R00771, EC 5.3.1.9). Catalysed by glucose-6-phosphate isomerase: pgi (RBB75_14175).
Cellobiose => D-Glucose. Cellobiose + H2O <=> 2 D-Glucose (R00306, EC 3.2.1.21). Catalysed by beta-glucosidase: RBB75_00915, RBB75_04550; beta-glucosidase: RBB75_00815, RBB75_04400.
Cellodextrin => Cellobiose + D-Glucose. Cellodextrin + (n-2) H2O <=> (n-2) D-Glucose + Cellobiose (R02887, EC 3.2.1.21). Catalysed by beta-glucosidase: RBB75_00915, RBB75_04550; beta-glucosidase: RBB75_00815, RBB75_04400.
Starch <=> Dextrin + Maltose (R02112, EC 3.2.1.1). Catalysed by maltose alpha-D-glucosyltransferase / alpha-amylase: treS (RBB75_06835).
Maltose => D-Glucose. Maltose + H2O <=> 2 D-Glucose (R00028, EC 3.2.1.20). Catalysed by alpha-glucosidase: RBB75_04015.
Maltose <=> alpha,alpha-Trehalose (R01557, EC 5.4.99.16). Catalysed by maltose alpha-D-glucosyltransferase / alpha-amylase: treS.
Maltose => D-Glucose + Amylose. Amylose + n D-Glucose <=> n Maltose (R05196, EC 2.4.1.25). Catalysed by 4-alpha-glucanotransferase: malQ.
Dextrin => D-Glucose. Dextrin + H2O <=> D-Glucose + Dextrin (R01791, EC 3.2.1.10). Catalysed by oligo-1,6-glucosidase: RBB75_03375.
Maltodextrin => Maltose. Maltodextrin + H2O <=> Maltose (R11262, EC 3.2.1.1). Catalysed by maltose alpha-D-glucosyltransferase / alpha-amylase: treS.
Sucrose => D-Glucose + D-Fructose. Sucrose + H2O <=> D-Fructose + D-Glucose (R00801, EC 3.2.1.10, 3.2.1.20). Catalysed by oligo-1,6-glucosidase: RBB75_03375; alpha-glucosidase: RBB75_04015.
D-Fructose => D-Fructose 6-phosphate. ATP + D-Fructose <=> ADP + D-Fructose 6-phosphate (R00760, EC 2.7.1.4). Catalysed by fructokinase: mak (RBB75_02705).
Isomaltose => D-Glucose. Isomaltose + H2O <=> alpha-D-Glucose + D-Glucose (R01718, EC 3.2.1.10). Catalysed by oligo-1,6-glucosidase: RBB75_03375.
UDP-glucose => Cellulose. UDP-glucose + Cellulose <=> UDP + Cellulose (R02889, EC 2.4.1.12). Catalysed by cellulose synthase (UDP-forming): bcsA (RBB75_17080).
beta-D-Glucoside => D-Glucose. beta-D-Glucoside + H2O <=> D-Glucose + ROH (R03527, EC 3.2.1.21). Catalysed by beta-glucosidase: RBB75_00915, RBB75_04550; beta-glucosidase: RBB75_00815, RBB75_04400.

The pathway described above: Starch and sucrose metabolism - Tunturiibacter empetritectus
KEGG pathway temp00500
Class: Metabolism > Carbohydrate metabolism

[Modules complete in this genome]
Trehalose biosynthesis, D-glucose-1P => trehalose (M00565)
Glycogen biosynthesis, glucose-1P => glycogen/starch (M00854)
